Protein lipoylation via endogenous pathway in Hymenobacter coccineus

Class: Protein modification. Proteins placed by automatic annotation (unreviewed entries).

Sub-pathway: protein N(6)-(lipoyl)lysine from octanoyl-[acyl-carrier-protein]
Step 1 of 2: lipoyl(octanoyl) transferase (EC 2.3.1.181). Genes: lipB (BEN49_17550, A0A1G1TMB2)
  octanoyl-[ACP] + L-lysyl-[protein] = N(6)-octanoyl-L-lysyl-[protein] + holo-[ACP] + H(+) [RHEA:17665]
Step 2 of 2: lipoyl synthase (EC 2.8.1.8). Genes: lipA (BEN49_21955, A0A1G1TIK2)
  [[Fe-S] cluster scaffold protein carrying a second [4Fe-4S](2+) cluster] + N(6)-octanoyl-L-lysyl-[protein] + 2 oxidized [2Fe-2S]-[ferredoxin] + 2 S-adenosyl-L-methionine + 4 H(+) = [[Fe-S] cluster scaffold protein] + N(6)-[(R)-dihydrolipoyl]-L-lysyl-[protein] + 4 Fe(3+) + 2 hydrogen sulfide + 2 5'-deoxyadenosine + 2 L-methionine + 2 reduced [2Fe-2S]-[ferredoxin] [RHEA:16585]
